Organism: Prochlorococcus marinus str. MIT 9303. Proteins placed by automatic annotation (unreviewed entries).

Sub-pathway: S-adenosylmethioninamine from S-adenosyl-L-methionine
Step 1 of 1: adenosylmethionine decarboxylase (EC 4.1.1.50). Genes: speD (P9303_22791, A2CC04)
  S-adenosyl-L-methionine + H(+) = S-adenosyl 3-(methylsulfanyl)propylamine + CO2 [RHEA:15981]

Pathway: S-adenosylmethioninamine biosynthesis (amine and polyamine biosynthesis) in Prochlorococcus marinus str. MIT 9303.
